# autosomal dominant intellectual developmental disorder 34

Organism: Mus musculus
Source: Rat Genome Database disease ontology annotations
Evidence codes: ISO sequence orthology

An autosomal dominant intellectual developmental disorder that has material basis in an autosomal dominant mutation of the CERT1 gene on chromosome 5q13.3.

Genes annotated directly (1):
- Cert1 (ceramide transporter 1): ISO from OMIM; ISO from ClinVar PMID:25363768

Identifier: DOID:0070064
Synonyms: autosomal dominant mental retardation 34; autosomal dominant non-syndromic intellectual disability 34; CERTRA syndrome; intellectual disability, autosomal dominant 34; MRD34; NEDHSF
Parent terms: is a autosomal dominant intellectual developmental disorder
